# RNA processing > RNA surveillance > mRNA deadenylation-dependent decay > mRNA deadenylation > CCR4-NOT complex > deadenylase component CAF1

Organism: Trifolium pratense
Source: MapMan bin assignment (PLAZA 5.0)

Genes assigned to this bin (4):
- TPR.G23360
- TPR.G12914
- TPR.G8726
- TPR.G8727

Identifier: 16.4.2.1.2.2
Parent bin: RNA processing > RNA surveillance > mRNA deadenylation-dependent decay > mRNA deadenylation > CCR4-NOT complex
